Organism: Fragaria vesca
Source: MapMan bin assignment (PLAZA 5.0)

Genes assigned to this bin (1):
- FvH4_1g26610

MapMan bin: Cell cycle organisation > mitosis and meiosis > meiotic recombination > meiotic crossover > RTR Holliday junction dissolution complex > non-catalytic component RMI1
Identifier: 13.3.5.5.3.3
Parent bin: Cell cycle organisation > mitosis and meiosis > meiotic recombination > meiotic crossover > RTR Holliday junction dissolution complex
